Selenocysteinyl-tRNA(Sec) biosynthesis in Thermochromatium tepidum ATCC 43061

Class: Aminoacyl-tRNA biosynthesis. Proteins placed by automatic annotation (unreviewed entries).

Sub-pathway: L-seryl-tRNA(Sec) from L-serine and tRNA(Sec)
Step 1 of 1: serine--tRNA ligase (EC 6.1.1.11). Genes: serS (E6P07_06680, A0A6I6E7Q8)
  tRNA(Ser) + L-serine + ATP = L-seryl-tRNA(Ser) + AMP + diphosphate + H(+) [RHEA:12292]
  tRNA(Sec) + L-serine + ATP = L-seryl-tRNA(Sec) + AMP + diphosphate + H(+) [RHEA:42580]
